Organism: Bosea vaviloviae Vaf18, genome GCF_001741865.1 (Alphaproteobacteria); 5 of 5 orthologous groups of one pathway present.

- GcvP1, Glycine cleavage system protein P (pyridoxal-binding), N-terminal domain (COG0403; EC 1.4.4.2): BHK69_RS11070 (WP_069690150.1, 446 aa)
- GcvP2, Glycine cleavage system protein P (pyridoxal-binding), C-terminal domain (COG1003; EC 1.4.4.2): BHK69_RS11080 (WP_069690152.1, 524 aa)
- GcvT, Glycine cleavage system protein T (aminomethyltransferase) (COG0404; EC 2.1.2.10): BHK69_RS07980 (WP_069689632.1, 994 aa), BHK69_RS11060 (WP_069690148.1, 387 aa), BHK69_RS29845 (WP_069694121.1, 464 aa)
- GcvH, Glycine cleavage system protein H (lipoate-binding) (COG0509): BHK69_RS11065 (WP_069690149.1, 124 aa)
- Lpd, Dihydrolipoyl dehydrogenase (COG1249; EC 1.8.1.4): BHK69_RS02880 (WP_069688792.1, 465 aa), BHK69_RS03135 (WP_069688835.1, 465 aa), BHK69_RS15600 (WP_069690899.1, 455 aa), BHK69_RS19480 (WP_069691544.1, 479 aa), BHK69_RS22670 (WP_069692070.1, 543 aa), BHK69_RS25690 (WP_244548325.1, 499 aa)

Pathway or system: Glycine cleavage.
